Organism: Arabidopsis thaliana
Source: MapMan bin assignment (MapMan store resource 532)

Genes assigned to this bin (1):
- UBP23 (ubiquitin-specific protease 23)

MapMan bin: Protein homeostasis > ubiquitin-proteasome system > ubiquitin-fold protein deconjugation > ubiquitin deconjugation > UBP deubiquitinase activities > deubiquitinase (UBP23)
Identifier: 19.2.3.1.1.8
Parent bin: Protein homeostasis > ubiquitin-proteasome system > ubiquitin-fold protein deconjugation > ubiquitin deconjugation > UBP deubiquitinase activities
